# Lipid metabolism > glycerolipid biosynthesis > phosphatidylglycerol > phosphatidylglycerophosphate phosphatase (PTPMT)

Organism: Durio zibethinus
Source: MapMan bin assignment (PLAZA 5.0)

Genes assigned to this bin (5):
- Duzib084G0337
- Duzib133G1017
- Duzib138G1413
- Duzib168G2163
- Duzib187G0210

Identifier: 5.2.7.4
Parent bin: Lipid metabolism > glycerolipid biosynthesis > phosphatidylglycerol
